Lipid metabolism > glycerolipid biosynthesis > phosphatidylethanolamine > CDP-ethanolamine pathway > CTP:phosphorylethanolamine cytidylyltransferase
Oryza alta, MapMan bin assignment (PLAZA 5.0)

Identifier: 5.2.4.1.3
Parent bin: Lipid metabolism > glycerolipid biosynthesis > phosphatidylethanolamine > CDP-ethanolamine pathway

Genes assigned to this bin (5):
- GWHGAZTO093940
- GWHGAZTO013452
- GWHGAZTO062460
- GWHGAZTO010224
- GWHGAZTO047224
